UMP biosynthesis via salvage pathway in Peribacillus asahii

Class: Pyrimidine metabolism. Proteins placed by automatic annotation (unreviewed entries).

Sub-pathway: UMP from uracil
Step 1 of 1: uracil phosphoribosyltransferase (EC 2.4.2.9). Genes: upp (D1953_03540, A0A398BFN8)
  UMP + diphosphate = 5-phospho-alpha-D-ribose 1-diphosphate + uracil [RHEA:13017]
